MapMan bin: Photosynthesis > photophosphorylation > photosystem II > repair and reassembly cycle > assembly factor (MET1)
Species: Capsicum annuum
Database: MapMan bin assignment (PLAZA 5.0)
Identifier: 1.1.1.4.7
Parent bin: Photosynthesis > photophosphorylation > photosystem II > repair and reassembly cycle

Genes assigned to this bin (1):
- CAN.G1834.14
